Pathway: Monobactam biosynthesis - Chlamydia buteonis
KEGG pathway cbue00261
Organism: Chlamydia buteonis (Prokaryotes > Bacteria > Chlamydiota > Chlamydia)
Derived from the reference map by orthology, which does not show that the pathway is active here.
Class: Metabolism > Biosynthesis of other secondary metabolites

## Reactions
* L-Aspartate => 4-Phospho-L-aspartate. ATP + L-Aspartate <=> ADP + 4-Phospho-L-aspartate (R00480, EC 2.7.2.4). Catalysed by aspartate kinase: HBN95_02010.
* Pyruvate + L-Aspartate 4-semialdehyde => (2S,4S)-4-Hydroxy-2,3,4,5-tetrahydrodipicolinate. L-Aspartate 4-semialdehyde + Pyruvate <=> (2S,4S)-4-Hydroxy-2,3,4,5-tetrahydrodipicolinate + H2O (R10147, EC 4.3.3.7). Catalysed by 4-hydroxy-tetrahydrodipicolinate synthase: HBN95_02015.
* (2S,4S)-4-Hydroxy-2,3,4,5-tetrahydrodipicolinate => 2,3,4,5-Tetrahydrodipicolinate. 2,3,4,5-Tetrahydrodipicolinate + NAD+ + H2O <=> (2S,4S)-4-Hydroxy-2,3,4,5-tetrahydrodipicolinate + NADH + H+ (R04198, EC 1.17.1.8). Catalysed by 4-hydroxy-tetrahydrodipicolinate reductase: HBN95_02000.
* (2S,4S)-4-Hydroxy-2,3,4,5-tetrahydrodipicolinate => 2,3,4,5-Tetrahydrodipicolinate. 2,3,4,5-Tetrahydrodipicolinate + NADP+ + H2O <=> (2S,4S)-4-Hydroxy-2,3,4,5-tetrahydrodipicolinate + NADPH + H+ (R04199, EC 1.17.1.8). Catalysed by 4-hydroxy-tetrahydrodipicolinate reductase: HBN95_02000.

## Other genes on the map
* asd (HBN95_02005): aspartate-semialdehyde dehydrogenase [K00133; EC 1.2.1.11]
